# Steroid biosynthesis - Macaca mulatta (rhesus monkey)
KEGG pathway mcc00100
Organism: Macaca mulatta (rhesus monkey) (Eukaryotes > Animals > Mammals > Primates)
The steps and any description are KEGG's general ones. This genome's genes are matched to them by orthology.
Class: Metabolism > Lipid metabolism

[Cholesterol biosynthesis, FPP => cholesterol (module M00101, complete in this genome)]
1) trans,trans-Farnesyl diphosphate => Presqualene diphosphate. 2 trans,trans-Farnesyl diphosphate <=> Diphosphate + Presqualene diphosphate (R00702, EC 2.5.1.21). Catalysed by farnesyl-diphosphate farnesyltransferase: FDFT1 (696396).
2) Presqualene diphosphate => Squalene. Presqualene diphosphate + NADPH + H+ <=> Diphosphate + Squalene + NADP+ (R02872, EC 2.5.1.21). Catalysed by farnesyl-diphosphate farnesyltransferase: FDFT1.
3) Squalene => (S)-2,3-Epoxysqualene. Squalene + Oxygen + [Reduced NADPH---hemoprotein reductase] <=> (S)-2,3-Epoxysqualene + [Oxidized NADPH---hemoprotein reductase] + H2O (R02874, EC 1.14.14.17). Catalysed by squalene monooxygenase: SQLE (706764).
4) (S)-2,3-Epoxysqualene <=> Lanosterol (R03199, EC 5.4.99.7). Catalysed by lanosterol synthase: LSS (709227).
5) Lanosterol => 4,4-Dimethyl-5alpha-cholesta-8,14,24-trien-3beta-ol. Lanosterol + 3 [Reduced NADPH---hemoprotein reductase] + 3 Oxygen <=> 4,4-Dimethyl-5alpha-cholesta-8,14,24-trien-3beta-ol + Formate + 3 [Oxidized NADPH---hemoprotein reductase] + 4 H2O (R05640, EC 1.14.14.154). Catalysed by sterol 14alpha-demethylase: CYP51A1 (703490).
6) 4,4-Dimethyl-5alpha-cholesta-8,14,24-trien-3beta-ol => 14-Demethyllanosterol. 14-Demethyllanosterol + NADP+ <=> 4,4-Dimethyl-5alpha-cholesta-8,14,24-trien-3beta-ol + NADPH + H+ (R05639, EC 1.3.1.70). Catalysed by Delta14-sterol reductase: TM7SF2 (721985); Delta14-sterol reductase (lamin-B receptor): LBR (700801).
7) 14-Demethyllanosterol => 4alpha-Methylzymosterol-4-carboxylate. 14-Demethyllanosterol + 6 Ferrocytochrome b5 + 3 Oxygen + 6 H+ <=> 4alpha-Methylzymosterol-4-carboxylate + 6 Ferricytochrome b5 + 4 H2O (R07509, EC 1.14.18.9). Catalysed by methylsterol monooxygenase: MSMO1 (705106).
8) 4alpha-Methylzymosterol-4-carboxylate => 3-Keto-4-methylzymosterol. 4alpha-Methylzymosterol-4-carboxylate + NADP+ <=> 3-Keto-4-methylzymosterol + NADPH + H+ + CO2 (R07494, EC 1.1.1.170). Catalysed by sterol-4alpha-carboxylate 3-dehydrogenase (decarboxylating): NSDHL (693333).
9) 3-Keto-4-methylzymosterol => 4alpha-Methylzymosterol. 3-Keto-4-methylzymosterol + NADPH + H+ <=> 4alpha-Methylzymosterol + NADP+ (R07495, EC 1.1.1.270). Catalysed by 17beta-estradiol 17-dehydrogenase / 3beta-hydroxysteroid 3-dehydrogenase: HSD17B7 (720399).
10) 4alpha-Methylzymosterol => 4alpha-Carboxy-5alpha-cholesta-8,24-dien-3beta-ol. 4alpha-Methylzymosterol + 6 Ferrocytochrome b5 + 3 Oxygen + 6 H+ <=> 4alpha-Carboxy-5alpha-cholesta-8,24-dien-3beta-ol + 6 Ferricytochrome b5 + 4 H2O (R12403, EC 1.14.18.9). Catalysed by methylsterol monooxygenase: MSMO1.
11) 4alpha-Carboxy-5alpha-cholesta-8,24-dien-3beta-ol => Zymosterone. 4alpha-Carboxy-5alpha-cholesta-8,24-dien-3beta-ol + NADP+ <=> Zymosterone + NADPH + H+ + CO2 (R12404, EC 1.1.1.170). Catalysed by sterol-4alpha-carboxylate 3-dehydrogenase (decarboxylating): NSDHL.
12) Zymosterone => Zymosterol. Zymosterone + NADPH + H+ <=> Zymosterol + NADP+ (R12405, EC 1.1.1.270). Catalysed by 17beta-estradiol 17-dehydrogenase / 3beta-hydroxysteroid 3-dehydrogenase: HSD17B7.
13) Zymosterol <=> 5alpha-Cholest-8-en-3beta-ol. Zymosterol + NADPH + H+ <=> 5alpha-Cholest-8-en-3beta-ol + NADP+ (R07498, EC 1.3.1.72). Catalysed by Delta24-sterol reductase: DHCR24 (717022).
14) 5alpha-Cholest-8-en-3beta-ol => Lathosterol. Lathosterol <=> 5alpha-Cholest-8-en-3beta-ol (R03353, EC 5.3.3.5). Catalysed by cholestenol Delta-isomerase: EBP (714315).
15) Lathosterol => 7-Dehydrocholesterol. Lathosterol + 2 Ferrocytochrome b5 + Oxygen + 2 H+ <=> 7-Dehydrocholesterol + 2 Ferricytochrome b5 + 2 H2O (R07215, EC 1.14.19.20). Catalysed by Delta7-sterol 5-desaturase: SC5D (706827).
16) 7-Dehydrocholesterol => Cholesterol. Cholesterol + NAD+ <=> 7-Dehydrocholesterol + NADH + H+ (R01451, EC 1.3.1.21). Catalysed by 7-dehydrocholesterol reductase: DHCR7 (106993167). Alternatively: Cholesterol + NADP+ <=> 7-Dehydrocholesterol + NADPH + H+ (R01456, EC 1.3.1.21). Catalysed by 7-dehydrocholesterol reductase: DHCR7.

[Cholecalciferol biosynthesis (module M00103, complete in this genome)]
1) 7-Dehydrocholesterol => Vitamin D3. 7-Dehydrocholesterol + hn <=> Vitamin D3 (R03311). Non-enzymatic.
2) Vitamin D3 => Calcidiol. Calcidiol + [Oxidized NADPH---hemoprotein reductase] + H2O <=> Vitamin D3 + [Reduced NADPH---hemoprotein reductase] + Oxygen (R03611, EC 1.14.14.24). Catalysed by vitamin D 25-hydroxylase: CYP2R1 (698834).
3) Calcidiol => Calcitriol. Calcidiol + 2 Reduced adrenal ferredoxin + 2 H+ + Oxygen <=> Calcitriol + Oxidized adrenal ferredoxin + H2O (R03610, EC 1.14.15.18). Catalysed by calcidiol 1-monooxygenase (25-hydroxyvitamin D3 1alpha-hydroxylase): CYP27B1 (715747).

[Further reactions]
  Obtusifoliol => 4alpha-Methyl-5alpha-ergosta-8,14,24(28)-trien-3beta-ol. Obtusifoliol + 3 [Reduced NADPH---hemoprotein reductase] + 3 Oxygen <=> 4alpha-Methyl-5alpha-ergosta-8,14,24(28)-trien-3beta-ol + Formate + 3 [Oxidized NADPH---hemoprotein reductase] + 4 H2O (R05731, EC 1.14.14.154). Catalysed by sterol 14alpha-demethylase: CYP51A1.
  4alpha-Methyl-5alpha-ergosta-8,14,24(28)-trien-3beta-ol => 4alpha-Methylfecosterol. 4alpha-Methyl-5alpha-ergosta-8,14,24(28)-trien-3beta-ol + NADPH + H+ <=> 4alpha-Methylfecosterol + NADP+ (R07483, EC 1.3.1.70). Catalysed by Delta14-sterol reductase: TM7SF2.
  4alpha-Methylfecosterol <=> 24-Methylenelophenol (R07484, EC 5.3.3.5). Catalysed by cholestenol Delta-isomerase: EBP.
  Delta7-Avenasterol => 5-Dehydroavenasterol. Delta7-Avenasterol + 2 Ferrocytochrome b5 + Oxygen + 2 H+ <=> 5-Dehydroavenasterol + 2 Ferricytochrome b5 + 2 H2O (R07486, EC 1.14.19.20). Catalysed by Delta7-sterol 5-desaturase: SC5D.
  5-Dehydroavenasterol <=> Isofucosterol (R07487, EC 1.3.1.21). Catalysed by 7-dehydrocholesterol reductase: DHCR7.
  Isofucosterol => beta-Sitosterol. Isofucosterol + NADPH + H+ <=> beta-Sitosterol + NADP+ (R07488, EC 1.3.1.-). Catalysed by Delta24-sterol reductase: DHCR24.
  Episterol => 5-Dehydroepisterol. Episterol + 2 Ferrocytochrome b5 + Oxygen + 2 H+ <=> 5-Dehydroepisterol + 2 Ferricytochrome b5 + 2 H2O (R07491, EC 1.14.19.20). Catalysed by Delta7-sterol 5-desaturase: SC5D.
  5-Dehydroepisterol <=> 24-Methylenecholesterol (R07492, EC 1.3.1.21). Catalysed by 7-dehydrocholesterol reductase: DHCR7.
  24-Methylenecholesterol => Campesterol. 24-Methylenecholesterol + NADPH + H+ <=> Campesterol + NADP+ (R07493, EC 1.3.1.-). Catalysed by Delta24-sterol reductase: DHCR24.
  Episterol => 5,7,24(28)-Ergostatrienol. Episterol + 2 Ferrocytochrome b5 + Oxygen + 2 H+ <=> 5,7,24(28)-Ergostatrienol + 2 Ferricytochrome b5 + 2 H2O (R07505). Catalysed by Delta7-sterol 5-desaturase: SC5D.
  24-Methylenecholesterol => 24-epi-Campesterol. 24-Methylenecholesterol + NADPH + H+ <=> 24-epi-Campesterol + NADP+ (R11096, EC 1.3.1.-). Catalysed by Delta24-sterol reductase: DHCR24.
  Lanosterol <=> 24,25-Dihydrolanosterol. Lanosterol + NADPH + H+ <=> 24,25-Dihydrolanosterol + NADP+ (R03689, EC 1.3.1.72). Catalysed by Delta24-sterol reductase: DHCR24.
  Lanosterol => 4,4-Dimethyl-5alpha-cholesta-8,14,24-trien-3beta-ol. Lanosterol + 6 Reduced ferredoxin + 6 H+ + 3 Oxygen <=> 4,4-Dimethyl-5alpha-cholesta-8,14,24-trien-3beta-ol + Formate + 6 Oxidized ferredoxin + 4 H2O (R12323, EC 1.14.15.36). Catalysed by sterol 14alpha-demethylase: CYP51A1.
  14-Demethyllanosterol <=> 4,4-Dimethyl-5alpha-cholesta-8-en-3beta-ol. 14-Demethyllanosterol + NADPH + H+ <=> 4,4-Dimethyl-5alpha-cholesta-8-en-3beta-ol + NADP+ (R07499, EC 1.3.1.72). Catalysed by Delta24-sterol reductase: DHCR24.
  Zymosterol <=> 5alpha-Cholesta-7,24-dien-3beta-ol (R04804, EC 5.3.3.5). Catalysed by cholestenol Delta-isomerase: EBP.
  7-Dehydrodesmosterol <=> 7-Dehydrocholesterol. 7-Dehydrodesmosterol + NADPH + H+ <=> 7-Dehydrocholesterol + NADP+ (R07507, EC 1.3.1.72). Catalysed by Delta24-sterol reductase: DHCR24.
  Lathosterol <=> 5alpha-Cholesta-7,24-dien-3beta-ol. Lathosterol + NADP+ <=> 5alpha-Cholesta-7,24-dien-3beta-ol + NADPH + H+ (R05703, EC 1.3.1.72). Catalysed by Delta24-sterol reductase: DHCR24.
  Cholesterol <=> Desmosterol. Cholesterol + NADP+ <=> Desmosterol + H+ + NADPH (R01457, EC 1.3.1.72). Catalysed by Delta24-sterol reductase: DHCR24.
  Cholesterol <=> Cholesterol ester. Acyl-CoA + Cholesterol <=> CoA + Cholesterol ester (R01461, EC 2.3.1.26). Catalysed by sterol O-acyltransferase: SOAT2 (701171), SOAT1 (716989).
  Cholesterol ester => Cholesterol. Cholesterol ester + H2O <=> Cholesterol + Fatty acid (R01462, EC 3.1.1.13). Catalysed by lysosomal acid lipase/cholesteryl ester hydrolase: LIPA (695240); bile salt-stimulated lipase: CEL (722291).
  Calcidiol => Secalciferol. Calcidiol + 2 Reduced adrenal ferredoxin + 2 H+ + Oxygen <=> Secalciferol + 2 Oxidized adrenal ferredoxin + H2O (R09516, EC 1.14.15.16). Catalysed by vitamin D3 24-hydroxylase: CYP24A1 (698937).
  Calcitriol => Calcitetrol. Calcitriol + 2 Reduced adrenal ferredoxin + 2 H+ + Oxygen <=> Calcitetrol + 2 Oxidized adrenal ferredoxin + H2O (R09515, EC 1.14.15.16). Catalysed by vitamin D3 24-hydroxylase: CYP24A1.

[Compounds on the reference map, across all species]
Cholesterol; trans,trans-Farnesyl diphosphate; Squalene; (S)-2,3-Epoxysqualene; 7-Dehydrocholesterol; Lathosterol; Calcidiol; Calcitriol; Ergosterol; Lanosterol; beta-Sitosterol; Campesterol; Desmosterol; Cycloartenol; Obtusifoliol; Cycloeucalenol; Cholesterol ester; Presqualene diphosphate; 5alpha-Cholest-8-en-3beta-ol; Fecosterol; 4alpha-Methylzymosterol; 7-Dehydrodesmosterol; 14-Demethyllanosterol; 24,25-Dihydrolanosterol; Zymosterol; 5alpha-Cholesta-7,24-dien-3beta-ol; Ergosta-5,7,22,24(28)-tetraen-3beta-ol; Vitamin D2; Stigmasterol; Vitamin D3; Secalciferol; Brassicasterol; Isofucosterol; 24-Methylidenecycloartanol; 4,4-Dimethyl-5alpha-cholesta-8,14,24-trien-3beta-ol; 4alpha-Methyl-5alpha-ergosta-8,14,24(28)-trien-3beta-ol; 24-Methylenelophenol; 24-Ethylidenelophenol; 4alpha-Methylfecosterol; Episterol; 5-Dehydroepisterol; 24-Methylenecholesterol; Delta7-Avenasterol; 5-Dehydroavenasterol; 4alpha-Methylzymosterol-4-carboxylate; 3-Keto-4-methylzymosterol; 4,4-Dimethyl-5alpha-cholesta-8-en-3beta-ol; Calcitetrol; 24-epi-Campesterol; 4alpha-Carboxy-5alpha-cholesta-8,24-dien-3beta-ol; 3beta-Hydroxy-4beta,14alpha-dimethyl-9beta,19-cyclo-5alpha-ergost-24(24(1))-en-4alpha-carboxylate; 3beta-Hydroxyergosta-7,24(24(1))-dien-4alpha-carboxylate; 4alpha-Carboxy-stigmasta-7,24(24(1))-dien-3beta-ol; Cycloeucalenone; Episterone; Avenastenone; Zymosterone

[Modules complete in this genome]
  Cholecalciferol biosynthesis (M00103)
  Cholesterol biosynthesis, FPP => cholesterol (M00101)

[Related pathways]
  Primary bile acid biosynthesis; Steroid hormone biosynthesis; Terpenoid backbone biosynthesis

[References]
  Koshiba K and Kamiya Y. [Atarasii Syokubutuhorumon no Kagaku] (In Japanese) Koudansya saientific:199-138 (2002)
  Morikawa T et al. Cytochrome P450 CYP710A encodes the sterol C-22 desaturase in Arabidopsis and tomato. Plant Cell 18:1008-22 (2006) doi:10.1105/tpc.105.036012
  Lange BM and Ghassemian M. Genome organization in Arabidopsis thaliana: a survey for genes involved in isoprenoid and chlorophyll metabolism. Plant Mol Biol 51:925-48 (2003) doi:10.1023/A:1023005504702
